Clusters of the STRING functional association network
Organism: Staphylococcus xylosus

Mixed, incl. Phosphate ion transport, and Calcineurin-like phosphoesterase: ARD73623.1, ARD73765.1, ARD73766.1, ARD74043.1, phoU, pstB, pstA, pstC, ARD74494.1, ARD75230.1, ARD75379.1, ppx, ppk, ARD75797.1, ARD75798.1, ARD75799.1, ARD75803.1
Phosphate ion transport: ARD73623.1, ARD73765.1, ARD73766.1, ARD74043.1, phoU, pstB, pstA, pstC, ARD74494.1, ARD75230.1
Phosphate transport, and Phosphate ion binding: phoU, pstB, pstA, pstC, ARD74494.1
Mixed, incl. Sulfur metabolism, and Vicinal oxygen chelate (VOC) domain: ARD73650.1, ARD73651.1, ARD76129.1, ARD73652.1, ARD73653.1, ARD73654.1, ARD73655.1, ARD73676.1, ARD73677.1, ARD73678.1, ARD73980.1, ARD73981.1, ARD74220.1, ARD74454.1, ARD74488.1, pepF-2, ARD75090.1, ARD75207.1, ARD75208.1, ARD75243.1, ARD75294.1, ARD75295.1, ARD75296.1, ARD75298.1, ARD75299.1, ARD75300.1, ARD75301.1, ARD75370.1, ARD75427.1, ARD75428.1, ARD75429.1, ARD75430.1, ARD75436.1, ARD75623.1, ARD75624.1, ARD75625.1, ARD76178.1, ARD75633.1, ARD75695.1, ARD75696.1, garR, ARD75698.1, ARD75699.1, ARD75700.1, ARD75701.1, ARD75823.1, ARD75824.1, ARD75826.1, ARD75827.1, ARD75828.1, ARD75829.1, ARD75830.1, ARD75986.1, ARD75987.1, ARD75988.1, ARD75989.1, ARD75990.1
Mixed, incl. Xylene degradation, and Luciferase-like domain: ARD74220.1, ARD74454.1, ARD74488.1, pepF-2, ARD75090.1, ARD75207.1, ARD75208.1, ARD75243.1, ARD75294.1, ARD75295.1, ARD75296.1, ARD75298.1, ARD75299.1, ARD75300.1, ARD75301.1, ARD75427.1, ARD75428.1, ARD75429.1, ARD75430.1, ARD75436.1, ARD75695.1, ARD75696.1, garR, ARD75698.1, ARD75699.1, ARD75700.1, ARD75701.1, ARD75823.1, ARD75824.1
Mixed, incl. Xylene degradation, and Flavin reductase like domain: ARD74220.1, ARD74454.1, ARD75090.1, ARD75207.1, ARD75208.1, ARD75243.1, ARD75427.1, ARD75428.1, ARD75429.1, ARD75430.1, ARD75436.1, ARD75695.1, ARD75696.1, garR, ARD75698.1, ARD75699.1, ARD75700.1, ARD75701.1, ARD75823.1, ARD75824.1
Mixed, incl. Xylene degradation, and DoxX-like family: ARD74220.1, ARD74454.1, ARD75207.1, ARD75208.1, ARD75243.1, ARD75427.1, ARD75428.1, ARD75429.1, ARD75430.1, ARD75436.1
Dioxygenase, and Flavin reductase like domain: ARD75243.1, ARD75427.1, ARD75428.1, ARD75429.1, ARD75430.1
GntR, C-terminal, and 6-phosphogluconate dehydrogenase, NADP-binding: ARD75090.1, ARD75695.1, ARD75696.1, garR, ARD75698.1
Mixed, incl. Luciferase-like domain, and PhoU domain: ARD75294.1, ARD75295.1, ARD75296.1, ARD75298.1, ARD75299.1, ARD75300.1, ARD75301.1
Mostly uncharacterized, incl. Bordetella uptake gene, and Protein of unknown function DUF1468: ARD73650.1, ARD73651.1, ARD76129.1, ARD73652.1, ARD73653.1, ARD73654.1, ARD73655.1, ARD73676.1, ARD73677.1, ARD73678.1, ARD73980.1, ARD73981.1, ARD75370.1, ARD75633.1, ARD75826.1, ARD75827.1, ARD75828.1, ARD75829.1, ARD75830.1, ARD75986.1, ARD75987.1, ARD75988.1, ARD75989.1, ARD75990.1
Mixed, incl. Bordetella uptake gene, and Protein of unknown function DUF1468: ARD73676.1, ARD73677.1, ARD73678.1, ARD75826.1, ARD75827.1, ARD75828.1, ARD75829.1, ARD75986.1, ARD75987.1, ARD75988.1, ARD75989.1, ARD75990.1
Mixed, incl. Bordetella uptake gene, and Protein of unknown function DUF1468: ARD75986.1, ARD75987.1, ARD75988.1, ARD75989.1, ARD75990.1
Mixed, incl. BRCT domain, and TRAP transporter large membrane protein DctM: ARD73651.1, ARD76129.1, ARD73652.1, ARD73653.1, ARD73654.1
Mixed, incl. Small multidrug resistance protein, and Glycerate kinase: ARD73842.1, ARD73844.1, ARD73845.1, ARD73847.1, ARD74267.1, ARD74319.1, ARD74320.1, ARD75214.1, ARD75215.1, ARD75216.1, ARD75658.1, ARD75659.1, ARD75660.1, larA, larE, larB, larC, ARD75998.1, ARD75999.1, ARD76000.1, ARD76001.1
Mixed, incl. Glycerate kinase, and PurE domain: ARD73842.1, ARD73844.1, ARD73845.1, ARD73847.1, ARD75216.1, ARD75658.1, ARD75659.1, ARD75660.1, larA, larE, larB, larC
Mixed, incl. PurE domain, and NAD synthase: ARD75660.1, larA, larE, larB, larC
Small multidrug resistance protein: ARD75214.1, ARD75215.1, ARD75998.1, ARD75999.1, ARD76000.1
Holliday junction helicase complex, and Queuosine biosynthesis: tgt, queA, ruvB, ruvA, ARD74723.1, obg
Mixed, incl. Symport, and Amino acid/polyamine transporter I: ung, ARD73697.1, ARD76131.1, ARD73698.1, mscL, ARD74434.1, ARD74441.1, ARD74442.1, ARD74443.1, ARD74444.1, ARD74895.1, putP, ARD75260.1, gltS, pcp, ARD75350.1, ARD75351.1, ARD75352.1, ARD75353.1, ARD75354.1, ARD75369.1, putP-2, ARD75632.1, ARD75876.1, feoB, ARD75884.1, ARD75885.1, ARD76029.1, ARD76066.1, brnQ-2, ARD76068.1
Mixed, incl. Amino-acid transport, and Amino acid/polyamine transporter I: ung, ARD73697.1, ARD76131.1, ARD73698.1, mscL, ARD74434.1, ARD74895.1, putP, ARD75260.1, gltS, ARD75369.1, putP-2, ARD75632.1, ARD75876.1, feoB, ARD75884.1, ARD75885.1, ARD76029.1, ARD76066.1, brnQ-2, ARD76068.1
Mixed, incl. Sodium transport, and Response to starvation: mscL, ARD74434.1, ARD74895.1, putP, ARD75260.1, gltS, putP-2, ARD75876.1, feoB, ARD75884.1, ARD75885.1
Proline transport, and Response to starvation: putP, putP-2, ARD75876.1, feoB, ARD75884.1
Mixed, incl. Amino acid/polyamine transporter I, and L-amino acid transport: ARD75369.1, ARD75632.1, ARD76029.1, ARD76066.1, brnQ-2, ARD76068.1
Mixed, incl. Omega peptidase activity, and Protein of unknown function DUF805: pcp, ARD75350.1, ARD75351.1, ARD75352.1, ARD75353.1, ARD75354.1
Mixed, incl. Acetyltransferase (GNAT) domain, and Acetyltransferase (GNAT) domain: ARD73893.1, ARD73894.1, ARD73895.1, ARD73896.1, ARD73897.1, ARD73898.1, ARD73922.1, ARD73923.1, ARD73924.1, ARD73925.1, ARD74001.1, ARD74004.1, AWC37_09755, ARD75392.1, ARD75393.1, ARD75394.1, ARD75395.1, ARD75465.1, ARD75466.1, AWC37_10650, ARD75561.1, ARD75562.1, ARD75996.1, ARD76186.1, ARD76188.1
Mixed, incl. Acetyltransferase (GNAT) domain, and GrpB protein: ARD73922.1, ARD73923.1, ARD73924.1, ARD73925.1, ARD74001.1, ARD74004.1, AWC37_09755, ARD75392.1, ARD75393.1, ARD75394.1, ARD75395.1, ARD75465.1, ARD75466.1, AWC37_10650, ARD75561.1, ARD75562.1, ARD76188.1
Mixed, incl. Peptidyl-serine acetylation, and GrpB protein: ARD74001.1, ARD74004.1, AWC37_09755, ARD75392.1, ARD75393.1, ARD75394.1, ARD75395.1, ARD75465.1, ARD75466.1, ARD76188.1
Mixed, incl. GrpB protein, and Peptidyl-serine acetylation: ARD75392.1, ARD75393.1, ARD75394.1, ARD75395.1, ARD76188.1
Mixed, incl. Phosphonate and phosphinate metabolism, and Response to antibiotic: ARD73893.1, ARD73894.1, ARD73895.1, ARD73896.1, ARD73897.1, ARD73898.1
Mostly uncharacterized, incl. Uncharacterised membrane protein YitT, and Sugar/inositol transporter: ARD73751.1, ARD73918.1, ARD73919.1, ARD73920.1, ARD73921.1, ARD74152.1, ARD74153.1, ARD74232.1, ARD74346.1, ARD74737.1, ARD74777.1, ARD74778.1, ARD75283.1, ARD75284.1, ARD76170.1, ARD75485.1, ARD75486.1, ARD75621.1, ARD75676.1, ARD75677.1, arr, ARD75680.1, ARD75681.1, ARD75732.1, ARD75938.1
Mixed, incl. Base excision repair, and Mechanosensitive ion channel MscS: ARD74737.1, ARD74777.1, ARD74778.1, ARD75485.1, ARD75486.1, ARD75621.1, ARD75676.1, ARD75677.1, arr, ARD75680.1, ARD75681.1, ARD75938.1
Mixed, incl. Alkylbase DNA N-glycosylase activity, and UspA: ARD74737.1, ARD74777.1, ARD74778.1, ARD75485.1, ARD75486.1, ARD75621.1, ARD75938.1
Mixed, incl. Mechanosensitive ion channel MscS, and Peptidase M23: ARD75676.1, ARD75677.1, arr, ARD75680.1, ARD75681.1
Uncharacterised membrane protein YitT, and Peptidase S24-like: ARD73751.1, ARD74152.1, ARD74153.1, ARD74232.1, ARD75732.1
Antiporter activity, and Solute carrier family 13: ARD73726.1, ARD73727.1, ARD73728.1, ARD73729.1, ARD73730.1, ARD73731.1, ARD73732.1, ARD73733.1, ARD73734.1, ARD73735.1, AWC37_02135, ARD73971.1, ARD73972.1, ARD73973.1, ARD73974.1, ARD73975.1, ARD73976.1, ARD73977.1, ARD73978.1, ARD75423.1, ARD75424.1, ARD75425.1, AWC37_10325, ARD75502.1, ARD75964.1, ARD75965.1, ARD75966.1
Mixed, incl. UvrB, interaction domain, and Protein catabolic process: pth, mfd, ARD76112.1, ARD76113.1, ARD76114.1, ARD76116.1, tilS, hpt, ftsH, hslO
Antiporter activity, and FAD-NAD(P)-binding: ARD73726.1, ARD73727.1, ARD73728.1, ARD73729.1, ARD73730.1, ARD73731.1, ARD73732.1, ARD73733.1, ARD73734.1, ARD73735.1, AWC37_02135, ARD73971.1, ARD73972.1, ARD73973.1, ARD73974.1, ARD73975.1, ARD73976.1, ARD73977.1, ARD73978.1
Antiporter activity: ARD73729.1, ARD73730.1, ARD73731.1, ARD73732.1, ARD73733.1, ARD73734.1, ARD73735.1, ARD73971.1, ARD73972.1, ARD73973.1, ARD73974.1, ARD73975.1, ARD73976.1, ARD73977.1
Mixed, incl. Proton-conducting membrane transporter, and Na+/H+ antiporter subunit: ARD73729.1, ARD73971.1, ARD73972.1, ARD73973.1, ARD73974.1, ARD73975.1, ARD73977.1
